Vancomycin resistance - Octadecabacter temperatus
KEGG pathway otm01502
Organism: Octadecabacter temperatus (Prokaryotes > Bacteria > Alphaproteobacteria > Octadecabacter)
The steps and any description are KEGG's general ones. This genome's genes are matched to them by orthology.
Class: Human Diseases > Drug resistance: antimicrobial

## Genes
ddlB (OSB_11090): D-alanine--D-alanine ligase B [K01921; EC 6.3.2.4]
alr (OSB_20180): Alanine racemase, biosynthetic [K01775; EC 5.1.1.1]
murF (OSB_10960): UDP-N-acetylmuramoyl-tripeptide--D-alanyl-D-alanine ligase [K01929; EC 6.3.2.10]
mraY (OSB_10970): Phospho-N-acetylmuramoyl-pentapeptide-transferase [K01000; EC 2.7.8.13]
murG (OSB_11030): UDP-N-acetylglucosamine--N-acetylmuramyl-(pentapeptide) pyrophosphoryl-undecaprenol N-acetylglucosamine transferase [K02563; EC 2.4.1.227]
